L-phenylalanine biosynthesis in Pseudofrankia inefficax

Class: Amino-acid biosynthesis. Proteins placed by automatic annotation (unreviewed entries).

Sub-pathway: phenylpyruvate from prephenate
Step 1 of 1: prephenate dehydratase (EC 4.2.1.51). Genes: FraEuI1c_3205 (E3IU25), FraEuI1c_2304 (E3J060)
  prephenate + H(+) = 3-phenylpyruvate + CO2 + H2O [RHEA:21648]
